Pathway: Glycolysis / Gluconeogenesis - Pseudomyxococcus flavus
KEGG pathway pfly00010
Organism: Pseudomyxococcus flavus (Prokaryotes > Bacteria > Myxococcota > Pseudomyxococcus)
Derived from the reference map by orthology, which does not show that the pathway is active here.
Only part of this genome's gene assignments is listed here.
Class: Metabolism > Carbohydrate metabolism

## Glycolysis (Embden-Meyerhof pathway), glucose => pyruvate (module M00001, complete in this genome)
1) alpha-D-Glucose => alpha-D-Glucose 6-phosphate. Reaction R01786 or R02189 or R09085.
2) alpha-D-Glucose 6-phosphate <=> D-Fructose 6-phosphate. Reaction R13199.
3) D-Fructose 6-phosphate => D-Fructose 1,6-bisphosphate. ATP + D-Fructose 6-phosphate <=> ADP + D-Fructose 1,6-bisphosphate (R00756, EC 2.7.1.11). Catalysed by 6-phosphofructokinase 2: VZL07_26595; ATP-dependent phosphofructokinase / diphosphate-dependent phosphofructokinase: VZL07_08545.
4) D-Fructose 1,6-bisphosphate <=> Glycerone phosphate + D-Glyceraldehyde 3-phosphate. Reaction R01068.
5) Glycerone phosphate <=> D-Glyceraldehyde 3-phosphate. D-Glyceraldehyde 3-phosphate <=> Glycerone phosphate (R01015, EC 5.3.1.1). Catalysed by triosephosphate isomerase (TIM): tpiA (VZL07_28945).
6) D-Glyceraldehyde 3-phosphate <=> 3-Phospho-D-glyceroyl phosphate. D-Glyceraldehyde 3-phosphate + Orthophosphate + NAD+ <=> 3-Phospho-D-glyceroyl phosphate + NADH + H+ (R01061, EC 1.2.1.12). Catalysed by glyceraldehyde 3-phosphate dehydrogenase (phosphorylating): gap (VZL07_28935).
7) 3-Phospho-D-glyceroyl phosphate <=> 3-Phospho-D-glycerate. Reaction R01512.
8) 3-Phospho-D-glycerate <=> 2-Phospho-D-glycerate. 2-Phospho-D-glycerate <=> 3-Phospho-D-glycerate (R01518, EC 5.4.2.12). Catalysed by 2,3-bisphosphoglycerate-independent phosphoglycerate mutase: gpmI (VZL07_20325).
9) 2-Phospho-D-glycerate <=> Phosphoenolpyruvate. 2-Phospho-D-glycerate <=> Phosphoenolpyruvate + H2O (R00658, EC 4.2.1.11). Catalysed by enolase 1/2/3: eno (VZL07_37855).
10) Phosphoenolpyruvate => Pyruvate. ATP + Pyruvate <=> ADP + Phosphoenolpyruvate (R00200, EC 2.7.1.40). Catalysed by pyruvate kinase: pyk (VZL07_08140), pyk (VZL07_33130).

## Further reactions
Pyruvate + Thiamin diphosphate => 2-(alpha-Hydroxyethyl)thiamine diphosphate. Pyruvate + Thiamin diphosphate <=> 2-(alpha-Hydroxyethyl)thiamine diphosphate + CO2 (R00014, EC 1.2.4.1). Catalysed by pyruvate dehydrogenase E1 component subunit alpha: pdhA (VZL07_28165).
2-(alpha-Hydroxyethyl)thiamine diphosphate + Enzyme N6-(lipoyl)lysine <=> [Dihydrolipoyllysine-residue acetyltransferase] S-acetyldihydrolipoyllysine + Thiamin diphosphate (R03270, EC 1.2.4.1). Catalysed by pyruvate dehydrogenase E1 component subunit alpha: pdhA.
Enzyme N6-(dihydrolipoyl)lysine <=> Enzyme N6-(lipoyl)lysine. Enzyme N6-(dihydrolipoyl)lysine + NAD+ <=> Enzyme N6-(lipoyl)lysine + NADH + H+ (R07618, EC 1.8.1.4). Catalysed by dihydrolipoyl dehydrogenase: lpdA (VZL07_36550).
D-Fructose 6-phosphate <=> D-Fructose 1,6-bisphosphate. Diphosphate + D-Fructose 6-phosphate <=> Orthophosphate + D-Fructose 1,6-bisphosphate (R00764, EC 2.7.1.90). Catalysed by ATP-dependent phosphofructokinase / diphosphate-dependent phosphofructokinase: VZL07_08545.
Acetaldehyde <=> Acetate. Acetaldehyde + NADP+ + H2O <=> Acetate + NADPH + H+ (R00711, EC 1.2.1.-). Catalysed by aldehyde dehydrogenase: adh (VZL07_01810).
Ethanol <=> Acetaldehyde. Ethanol + NADP+ <=> Acetaldehyde + NADPH + H+ (R00746, EC 1.1.1.2). Catalysed by alcohol dehydrogenase (NADP+): VZL07_13475.
Ethanol <=> Acetaldehyde. Ethanol + NAD+ <=> Acetaldehyde + NADH + H+ (R00754, EC 1.1.1.1). Catalysed by S-(hydroxymethyl)glutathione dehydrogenase / alcohol dehydrogenase: VZL07_36485.
D-Glucose 1-phosphate <=> alpha-D-Glucose 6-phosphate (R00959, EC 5.4.2.2). Catalysed by phosphoglucomutase: pgm (VZL07_00965).

## Modules complete in this genome
Glycolysis, core module involving three-carbon compounds (M00002)
Glycolysis (Embden-Meyerhof pathway), glucose => pyruvate (M00001)
